Organism: Parafrankia soli. Proteins placed by automatic annotation (unreviewed entries).

Sub-pathway: dimethylallyl diphosphate from (2E)-4-hydroxy-3-methylbutenyl diphosphate
Step 1 of 1: 4-hydroxy-3-methylbut-2-enyl diphosphate reductase (EC 1.17.7.4). Genes: ispH (BBK14_11910, A0A1S1R1X8)
  isopentenyl diphosphate + 2 oxidized [2Fe-2S]-[ferredoxin] + H2O = (2E)-4-hydroxy-3-methylbut-2-enyl diphosphate + 2 reduced [2Fe-2S]-[ferredoxin] + 2 H(+) [RHEA:24488]
  dimethylallyl diphosphate + 2 oxidized [2Fe-2S]-[ferredoxin] + H2O = (2E)-4-hydroxy-3-methylbut-2-enyl diphosphate + 2 reduced [2Fe-2S]-[ferredoxin] + 2 H(+) [RHEA:24825]
Step 1 of 1: 4-hydroxy-3-methylbut-2-enyl diphosphate reductase (EC 1.17.7.4). Genes: ispH (BBK14_00680, A0A1S1RJA6)
  dimethylallyl diphosphate + 2 oxidized [2Fe-2S]-[ferredoxin] + H2O = (2E)-4-hydroxy-3-methylbut-2-enyl diphosphate + 2 reduced [2Fe-2S]-[ferredoxin] + 2 H(+) [RHEA:24825]
  isopentenyl diphosphate + 2 oxidized [2Fe-2S]-[ferredoxin] + H2O = (2E)-4-hydroxy-3-methylbut-2-enyl diphosphate + 2 reduced [2Fe-2S]-[ferredoxin] + 2 H(+) [RHEA:24488]

Sub-pathway: dimethylallyl diphosphate from isopentenyl diphosphate
Step 1 of 1: isopentenyl-diphosphate Delta-isomerase (EC 5.3.3.2). Genes: idi (BBK14_13765, A0A1S1R0L1)
  isopentenyl diphosphate = dimethylallyl diphosphate [RHEA:23284]

Pathway: dimethylallyl diphosphate biosynthesis (isoprenoid biosynthesis) in Parafrankia soli.
